A KEGG organism pathway
Organism: Telopea speciosissima (New South Wales waratah) (Eukaryotes > Plants > Eudicots > Protea family)
Genes are placed on KEGG's reference pathway by orthology. The organism may not use every step.

## Reaction sequence 1 (genes listed for only part of it)
1) Pyruvate => (R)-2-Methylmalate. Reaction R07399. No gene is listed for this step.
2) (R)-2-Methylmalate <=> 2-Methylmaleate. (R)-2-Methylmalate <=> 2-Methylmaleate + H2O (R03896, EC 4.2.1.35). Catalysed by 3-isopropylmalate/(R)-2-methylmalate dehydratase large subunit: 122655632; 3-isopropylmalate/(R)-2-methylmalate dehydratase small subunit: 122654467, 122655668.
3) 2-Methylmaleate <=> D-erythro-3-Methylmalate. 2-Methylmaleate + H2O <=> D-erythro-3-Methylmalate (R03898, EC 4.2.1.35). Catalysed by 3-isopropylmalate/(R)-2-methylmalate dehydratase large subunit: 122655632; 3-isopropylmalate/(R)-2-methylmalate dehydratase small subunit: 122654467, 122655668.
4) D-erythro-3-Methylmalate <=> 2-Oxobutanoate. 2-Oxobutanoate + CO2 + NADH + H+ <=> D-erythro-3-Methylmalate + NAD+ (R00994, EC 1.1.1.85). Catalysed by 3-isopropylmalate dehydrogenase: 122646615.

## Further reactions
  Pyruvate => (S)-2-Acetolactate. (S)-2-Acetolactate + CO2 <=> 2 Pyruvate (R00226, EC 2.2.1.6). Catalysed by acetolactate synthase I/II/III large subunit: 122664342, 122667596, 122667597; acetolactate synthase I/III small subunit: 122656026.

This pathway is C5-Branched dibasic acid metabolism - Telopea speciosissima (New South Wales waratah).
KEGG pathway tss00660
Class: Metabolism > Carbohydrate metabolism
